Valine, leucine and isoleucine degradation in Lelliottia amnigena
Subsystem of Lelliottia_amnigena_S13_bc13_testmultiplegenomes (TheMEMOLab/SalmonMicrobialGenomeAtlas_SMGA), a genome-scale metabolic model of Lelliottia amnigena. It holds 7 reactions and 8 genes.
The model file names no subsystems; reactions are grouped by the subsystem or pathway that their identifiers have in BiGG, VMH, KEGG or MetaCyc, so a group may be only a fragment of its pathway.

reaction | equation | compartment | EC | gene rule | PMID
acetyl CoA propanoyl CoA 2 C acetyltransferase | Acetyl-CoA + Propanoyl-CoA <-> CoA + 2-Methyl-3-acetoacetyl-CoA | cytosol | 2.3.1.16, 2.3.1.9 | Lelliottia_amnigena_S13_bc13__testmultiplegenomes.RAST.CDS.4111 or Lelliottia_amnigena_S13_bc13__testmultiplegenomes.RAST.CDS.197 or Lelliottia_amnigena_S13_bc13__testmultiplegenomes.RAST.CDS.198 | -
2S 3S 3 hydroxy 2 methylbutanoyl CoA NAD plus oxidoreductase | NAD+ + (S)-3-Hydroxy-2-methylbutyryl-CoA <-> H+ + NADH + 2-Methyl-3-acetoacetyl-CoA | cytosol | 1.1.1.178, 1.1.1.35 | Lelliottia_amnigena_S13_bc13__testmultiplegenomes.RAST.CDS.200 or Lelliottia_amnigena_S13_bc13__testmultiplegenomes.RAST.CDS.199 or Lelliottia_amnigena_S13_bc13__testmultiplegenomes.RAST.CDS.201 or Lelliottia_amnigena_S13_bc13__testmultiplegenomes.RAST.CDS.4112 | -
L Leucine 2 oxoglutarate aminotransferase | 2-Oxoglutarate + L-Leucine <-> L-Glutamate + 4-Methyl-2-oxopentanoate | cytosol | 2.6.1.42, 2.6.1.6, 2.6.1.67 | Lelliottia_amnigena_S13_bc13__testmultiplegenomes.RAST.CDS.4038 | -
L Valine 2 oxoglutarate aminotransferase | 2-Oxoglutarate + L-Valine <-> L-Glutamate + 3-Methyl-2-oxobutanoate | cytosol | 2.6.1.42, 2.6.1.6 | Lelliottia_amnigena_S13_bc13__testmultiplegenomes.RAST.CDS.4038 | -
L Isoleucine 2 oxoglutarate aminotransferase | 2-Oxoglutarate + L-Isoleucine <-> L-Glutamate + (S)-3-Methyl-2-oxopentanoate | cytosol | 2.6.1.42 | Lelliottia_amnigena_S13_bc13__testmultiplegenomes.RAST.CDS.4038 | -
2S 3S 3 Hydroxy 2 methylbutanoyl CoA hydro liase | (S)-3-Hydroxy-2-methylbutyryl-CoA <-> H2O + Trans-2-Methylbut-2-enoyl-CoA | cytosol | 4.2.1.17 | Lelliottia_amnigena_S13_bc13__testmultiplegenomes.RAST.CDS.201 or Lelliottia_amnigena_S13_bc13__testmultiplegenomes.RAST.CDS.4112 or Lelliottia_amnigena_S13_bc13__testmultiplegenomes.RAST.CDS.199 or Lelliottia_amnigena_S13_bc13__testmultiplegenomes.RAST.CDS.200 | -
S 3 Hydroxyisobutyryl CoA hydro lyase | H2O + 2-Methylprop-2-enoyl-CoA <-> (S)-3-Hydroxyisobutyryl-CoA | cytosol | 4.2.1.17 | Lelliottia_amnigena_S13_bc13__testmultiplegenomes.RAST.CDS.200 or Lelliottia_amnigena_S13_bc13__testmultiplegenomes.RAST.CDS.199 or Lelliottia_amnigena_S13_bc13__testmultiplegenomes.RAST.CDS.201 or Lelliottia_amnigena_S13_bc13__testmultiplegenomes.RAST.CDS.4112 | -